One subsystem of ecModel (Yeast-Species-GEMs, ec_Saccharomyces_cerevisiae_GEM), a genome-scale metabolic model of Saccharomyces cerevisiae S288C: 3 reactions and 2 genes.

reaction | equation | compartment | EC | gene rule | PMID
squalene epoxidase (NAD) (No1) | H+ [endoplasmic reticulum] + NADH [endoplasmic reticulum] + oxygen [endoplasmic reticulum] + squalene [endoplasmic reticulum] + 0.003655 prot_P32476 [cytoplasm] -> (S)-2,3-epoxysqualene [endoplasmic reticulum] + H2O [endoplasmic reticulum] + NAD [endoplasmic reticulum] | several | - | ERG1 | -
squalene epoxidase (NADP) (No1) | H+ [endoplasmic reticulum] + NADPH [endoplasmic reticulum] + oxygen [endoplasmic reticulum] + squalene [endoplasmic reticulum] + 0.003655 prot_P32476 [cytoplasm] -> (S)-2,3-epoxysqualene [endoplasmic reticulum] + H2O [endoplasmic reticulum] + NADP(+) [endoplasmic reticulum] | several | - | ERG1 | -
squalene synthase (No1) | 2 farnesyl diphosphate + H+ + NADPH + 0.00016835 prot_P29704 -> 2 diphosphate + NADP(+) + squalene | cytoplasm | - | ERG9 | -

Genes: ERG1, ERG9

Subsystem: Sesquiterpenoid and triterpenoid biosynthesis